Folate biosynthesis - Selenomonas oralis ATCC 33150
KEGG pathway sora00790
Organism: Selenomonas oralis ATCC 33150 (Prokaryotes > Bacteria > other Bacillota > Selenomonadales)
Projected from a reference pathway through KEGG orthologs, so not all of it need apply to this organism.
Only part of this genome's gene assignments is listed here.
Class: Metabolism > Metabolism of cofactors and vitamins

Reactions:
- 6-(Hydroxymethyl)-7,8-dihydropterin => Dihydropteroate. 6-(Hydroxymethyl)-7,8-dihydropterin + 4-Aminobenzoate <=> Dihydropteroate + H2O (R03066, EC 2.5.1.15). Catalysed by dihydropteroate synthase: folP (ACRTGH_01445).
- 6-Hydroxymethyl-7,8-dihydropterin diphosphate => Dihydropteroate. 6-Hydroxymethyl-7,8-dihydropterin diphosphate + 4-Aminobenzoate <=> Diphosphate + Dihydropteroate (R03067, EC 2.5.1.15). Catalysed by dihydropteroate synthase: folP.
- 7-Carboxy-7-carbaguanine => 7-Cyano-7-carbaguanine. 2 ATP + Ammonia + 7-Carboxy-7-carbaguanine <=> 2 AMP + 2 Diphosphate + 7-Cyano-7-carbaguanine (R09978, EC 6.3.4.20). Catalysed by 7-cyano-7-deazaguanine synthase: queC (ACRTGH_11050).
